AGORA2 Paeniclostridium sordellii W2946: Pentose and glucuronate interconversions
Organism: Paeniclostridium sordellii W2946
7 reactions and 5 genes.
Reactions are grouped by the subsystem they have in other AGORA2 strains.

1. L-arabinitol:NADP oxidoreductase, EC 1.1.1.21
   L-arabinitol + NADP+ <-> L-arabinose + H+ + NADPH  (cytoplasm)
   Genes: Paeniclostridium_sordellii_W2946__.RAST.CDS.2112

2. glucuronate isomerase (D-glucuronate), EC 5.3.1.12
   D-glucuronate <-> D-Fructuronate  (cytoplasm)
   Genes: Paeniclostridium_sordellii_W2946__.RAST.CDS.972

3. Mannonate oxidoreductase, EC 1.1.1.57
   D-Mannonate + NAD+ <-> D-Fructuronate + H+ + NADH  (cytoplasm)
   Genes: Paeniclostridium_sordellii_W2946__.RAST.CDS.976

4. glucuronate isomerase (D-galacturonate), EC 5.3.1.12
   D-Galacturonate <-> D-Tagaturonate  (cytoplasm)
   Genes: Paeniclostridium_sordellii_W2946__.RAST.CDS.972

5. D-mannonate hydrolyase, EC 4.2.1.8
   D-Mannonate -> 2-Dehydro-3-deoxy-D-gluconate + H2O  (cytoplasm)
   Genes: Paeniclostridium_sordellii_W2946__.RAST.CDS.973

6. 2-dehydro-3-deoxygluconokinase, EC 2.7.1.178, 2.7.1.45
   2-Dehydro-3-deoxy-D-gluconate + ATP -> 2-Dehydro-3-deoxy-D-gluconate 6-phosphate + ADP + H+  (cytoplasm)
   Genes: Paeniclostridium_sordellii_W2946__.RAST.CDS.974

7. UDPglucoseNAD+ oxidoreductase, EC 1.1.1.22
   H2O + 2 NAD+ + UDPglucose <-> 3 H+ + 2 NADH + UDP-D-glucuronate  (cytoplasm)

Genes: Paeniclostridium_sordellii_W2946__.RAST.CDS.2112, Paeniclostridium_sordellii_W2946__.RAST.CDS.974, Paeniclostridium_sordellii_W2946__.RAST.CDS.972, Paeniclostridium_sordellii_W2946__.RAST.CDS.976, Paeniclostridium_sordellii_W2946__.RAST.CDS.973